RIN3
Organism: Homo sapiens

Predicted complexes listed under this subunit:
1. STK16, RIN3 [hu.MAP3]
2. STK16, RIN3, DOP1B [hu.MAP3]
3. STK16, BLTP3A, RIN3 [hu.MAP3]
4. WDR91, BLTP3A, RIN3, CREB3L1, MMP24 [hu.MAP3]